Gluconeogenesis in Bilophila wadsworthia 3_1_6

Class: Carbohydrate biosynthesis. Proteins placed by automatic annotation (unreviewed entries).

Member: pyruvate, water dikinase (EC 2.7.9.2). Genes: HMPREF0179_01252 (E5Y4Y9)
  pyruvate + ATP + H2O = phosphoenolpyruvate + AMP + phosphate + 2 H(+) [RHEA:11364]
Member: triose-phosphate isomerase (EC 5.3.1.1). Genes: tpiA (HMPREF0179_03060, E5YA42)
  D-glyceraldehyde 3-phosphate = dihydroxyacetone phosphate [RHEA:18585]
